Tetrahydrofolate biosynthesis in Nostoc minutum NIES-26

Class: Cofactor biosynthesis. Proteins placed by automatic annotation (unreviewed entries).

Sub-pathway: 2-amino-4-hydroxy-6-hydroxymethyl-7,8-dihydropteridine diphosphate from 7,8-dihydroneopterin triphosphate
Step 3 of 4: dihydroneopterin aldolase (EC 4.1.2.25). Genes: A6770_11220 (A0A367RT41)
  7,8-dihydroneopterin = 6-hydroxymethyl-7,8-dihydropterin + glycolaldehyde [RHEA:10540]
Step 4 of 4: 2-amino-4-hydroxy-6-hydroxymethyldihydropteridine diphosphokinase (EC 2.7.6.3). Genes: A6770_14725 (A0A367RLM4)
  6-hydroxymethyl-7,8-dihydropterin + ATP = (7,8-dihydropterin-6-yl)methyl diphosphate + AMP + H(+) [RHEA:11412]

Sub-pathway: 7,8-dihydrofolate from 2-amino-4-hydroxy-6-hydroxymethyl-7,8-dihydropteridine diphosphate and 4-aminobenzoate
Step 1 of 2: dihydropteroate synthase (EC 2.5.1.15). Genes: A6770_39210 (A0A367RT90)
  (7,8-dihydropterin-6-yl)methyl diphosphate + 4-aminobenzoate = 7,8-dihydropteroate + diphosphate [RHEA:19949]
